# Amino acid metabolism > degradation > branched-chain amino acid > branched-chain alpha-keto acid dehydrogenase complex > dihydrolipoamide dehydrogenase component E3

Organism: Punica granatum
Source: MapMan bin assignment (PLAZA 5.0)

Genes assigned to this bin (2):
- PGR031G3902
- PGR004G0786

Identifier: 4.2.7.2.3
Parent bin: Amino acid metabolism > degradation > branched-chain amino acid > branched-chain alpha-keto acid dehydrogenase complex
